Glutamine biosynthesis in Methanopyrus kandleri AV19

Genome GCF_000007185.1 (Euryarchaeota); 4 of 6 orthologous groups present.

- GlnA, Glutamine synthetase (COG0174; EC 6.3.1.2): MK_RS01815 (WP_226988655.1, 460 aa)
  L-glutamate + NH4(+) + ATP = L-glutamine + ADP + phosphate + H(+)
- GltB1, Glutamate synthase domain 1 (COG0067; EC 1.4.1.13): MK_RS05630 (WP_011019431.1, 313 aa)
  2 L-glutamate + NADP(+) = L-glutamine + 2-oxoglutarate + NADPH + H(+)
- GltB2, Glutamate synthase domain 2 (COG0069; EC 1.4.1.13): MK_RS02930 (WP_226988665.1, 408 aa)
  2 L-glutamate + NADP(+) = L-glutamine + 2-oxoglutarate + NADPH + H(+)
- GltB3, Glutamate synthase domain 3 (COG0070; EC 1.4.1.13): MK_RS05635 (WP_011019432.1, 230 aa)
  2 L-glutamate + NADP(+) = L-glutamine + 2-oxoglutarate + NADPH + H(+)
Not found in this genome: GdhA (COG0334), GltD (COG0493)
